UDP-alpha-D-xylose biosynthesis in Dactylellina haptotyla CBS 200.50

Class: Nucleotide-sugar biosynthesis. Proteins placed by automatic annotation (unreviewed entries).

Sub-pathway: UDP-alpha-D-xylose from UDP-alpha-D-glucuronate
Step 1 of 1: UDP-glucuronate decarboxylase (EC 4.1.1.35). Genes: H072_7947 (S8BSF7)
  UDP-alpha-D-glucuronate + H(+) = UDP-alpha-D-xylose + CO2 [RHEA:23916]
